EMBL GEMs Lactobacillus paucivorans DSM 22467: Pyruvate metabolism
Organism: Lactobacillus paucivorans DSM 22467
10 reactions and 9 genes.
The model file names no subsystems; reactions are grouped by the subsystem or pathway that their identifiers have in BiGG, VMH, KEGG or MetaCyc, so a group may be only a fragment of its pathway.

reaction | equation | compartment | EC | gene rule | PMID
ACKr: Acetate kinase | Acetate + ATP ⇌ Acetyl phosphate + ADP | cytosol | 2.7.2.15 | WP_057878025.1 | -
PTAr: Phosphotransacetylase | Acetyl-CoA + Phosphate ⇌ Acetyl phosphate + CoA | cytosol | 2.3.1.8 | WP_057877502.1 | -
ALR3: Aldose reductase (acetol) | Acetol + H+ + NADPH → (S)-Propane-1,2-diol + NADP+ | cytosol | - | - | -
LDH_D: D-lactate dehydrogenase | D-Lactate + NAD+ ⇌ H+ + NADH + Pyruvate | cytosol | 1.1.1.28 | WP_057877568.1 or WP_057877715.1 | -
PFL: Pyruvate formate lyase | CoA + Pyruvate → Acetyl-CoA + Formate | cytosol | 2.3.1.54 | - | -
ACALD: Acetaldehyde dehydrogenase (acetylating) | Acetaldehyde + CoA + NAD+ ⇌ Acetyl-CoA + H+ + NADH | cytosol | 1.2.1.10 | WP_083488463.1 | -
SUCOAACTr: Succinyl-CoA:acetate CoA transferase | Acetate + Succinyl-CoA ⇌ Acetyl-CoA + Succinate | cytosol | 2.8.3.18 | - | -
POX2: Pyruvate Oxidase (2) | H+ + H2O + 1.5 O2 + Phosphate + Pyruvate → Acetyl phosphate + CO2 + 2 Hydrogen peroxide | cytosol | - | WP_057877784.1 | -
ALCD2ir: Alcohol dehydrogenase  reverse rxn  acetaldehyde   ethanol | Acetaldehyde + H+ + NADH → Ethanol + NAD+ | cytosol | 1.1.1.71 | WP_057877760.1 or WP_057877963.1 | -
ALCD2x: Alcohol dehydrogenase (ethanol) | Ethanol + NAD+ ⇌ Acetaldehyde + H+ + NADH | cytosol | 1.1.1.71 | WP_057877760.1 or WP_057877963.1 or WP_057878504.1 | -

Genes: WP_083488463.1, WP_057878025.1, WP_057877760.1, WP_057877963.1, WP_057878504.1, WP_057877568.1, WP_057877715.1, WP_057877784.1, WP_057877502.1